Organism: Gossypium hirsutum
Source: MapMan bin assignment (PLAZA 5.0)

Genes assigned to this bin (3):
- Gohir.A08G156800
- Gohir.D08G177066
- Gohir.D08G177200

MapMan bin: Protein modification > lipidation > glycophosphatidylinositol (GPI) anchor addition > GPI pre-assembly > GPI N-acetylglucosamine transferase complex > component PIG-P
Identifier: 18.3.4.1.1.4
Parent bin: Protein modification > lipidation > glycophosphatidylinositol (GPI) anchor addition > GPI pre-assembly > GPI N-acetylglucosamine transferase complex
